Organism: Occultella aeris. Proteins placed by automatic annotation (unreviewed entries).

Sub-pathway: ppGpp from GTP
Step 1 of 2: GTP diphosphokinase (EC 2.7.6.5). Genes: relA (HALOF300_05247, A0A7M4DSU5)
  GTP + ATP = guanosine 3'-diphosphate 5'-triphosphate + AMP [RHEA:22088]

Pathway: ppGpp biosynthesis (purine metabolism) in Occultella aeris.
